Organism: Chromatocurvus halotolerans. Proteins placed by automatic annotation (unreviewed entries).

Sub-pathway: CTP from cytidine
Step 1 of 3: uridine/cytidine kinase (EC 2.7.1.48). Genes: EV688_101241 (A0A4R2KWR7)
  uridine + ATP = UMP + ADP + H(+) [RHEA:16825]
  cytidine + ATP = CMP + ADP + H(+) [RHEA:24674]

Pathway: CTP biosynthesis via salvage pathway (pyrimidine metabolism) in Chromatocurvus halotolerans.
